# Novobiocin biosynthesis - Sphingopyxis indica
KEGG pathway sina00401
Organism: Sphingopyxis indica (Prokaryotes > Bacteria > Alphaproteobacteria > Sphingopyxis)
The steps and any description are KEGG's general ones. This genome's genes are matched to them by orthology.
Only part of this genome's gene assignments is listed here.
Class: Metabolism > Biosynthesis of other secondary metabolites

Reactions
* L-Tyrosine <=> 3-(4-Hydroxyphenyl)pyruvate. L-Tyrosine + 2-Oxoglutarate <=> 3-(4-Hydroxyphenyl)pyruvate + L-Glutamate (R00734, EC 2.6.1.1, 2.6.1.9). Catalysed by aspartate aminotransferase: KNJ79_03665; histidinol-phosphate aminotransferase: KNJ79_22135.
* Prephenate => 3-(4-Hydroxyphenyl)pyruvate. Prephenate + NAD+ <=> 3-(4-Hydroxyphenyl)pyruvate + CO2 + NADH + H+ (R01728, EC 1.3.1.12). Catalysed by cyclohexadieny/prephenate dehydrogenase: KNJ79_22140.
